Organism: Enterococcus dispar ATCC 51266. Proteins placed by automatic annotation (unreviewed entries).

Sub-pathway: L-homoserine from L-aspartate
Step 1 of 3: aspartate kinase (EC 2.7.2.4). Genes: OMK_01548 (S0K9T8)
  L-aspartate + ATP = 4-phospho-L-aspartate + ADP [RHEA:23776]
Step 2 of 3: aspartate-semialdehyde dehydrogenase (EC 1.2.1.11). Genes: asd (OMK_01608, S1P1H4)
  L-aspartate 4-semialdehyde + phosphate + NADP(+) = 4-phospho-L-aspartate + NADPH + H(+) [RHEA:24284]
Step 3 of 3: homoserine dehydrogenase (EC 1.1.1.3). Genes: OMK_01266 (S0K8X6)
  L-homoserine + NADP(+) = L-aspartate 4-semialdehyde + NADPH + H(+) [RHEA:15761]

Pathway: L-methionine biosynthesis via de novo pathway (amino-acid biosynthesis) in Enterococcus dispar ATCC 51266.
